Organism: Myroides phaeus. Proteins placed by automatic annotation (unreviewed entries).

Sub-pathway: L-lysine from L-alpha-aminoadipate (fungal route)
Step 3 of 3: saccharopine dehydrogenase (NAD(+), L-lysine-forming) (EC 1.5.1.7). Genes: SAMN05421818_11160 (A0A1G8EKG3)
  L-saccharopine + NAD(+) + H2O = L-lysine + 2-oxoglutarate + NADH + H(+) [RHEA:12440]

Pathway: L-lysine biosynthesis via AAA pathway (amino-acid biosynthesis) in Myroides phaeus.
